Organism: Cenarchaeum symbiosum A, genome GCA_000200715.1 (Nitrososphaerota); 6 of 8 orthologous groups of one pathway present.

- UbiE, Ubiquinone/menaquinone biosynthesis C-methylase UbiE/MenG (COG2226): CENSYa_0176 (ABK76821.1, 226 aa), CENSYa_0933 (ABK77565.1, 270 aa), CENSYa_1005 (ABK77637.1, 390 aa), CENSYa_1377 (ABK78000.1, 182 aa), CENSYa_1498 (ABK78120.1, 273 aa)
- BioF, 7-keto-8-aminopelargonate synthetase (COG0156; EC 2.3.1.47): CENSYa_0982 (ABK77614.1, 340 aa)
  6-carboxyhexanoyl-[ACP] + L-alanine + H(+) = (8S)-8-amino-7-oxononanoate + holo-[ACP] + CO2
- BioA, Adenosylmethionine-8-amino-7-oxononanoate aminotransferase (COG0161; EC 2.6.1.62): CENSYa_0980 (ABK77612.1, 439 aa)
  (8S)-8-amino-7-oxononanoate + S-adenosyl-L-methionine = S-adenosyl-4-methylsulfanyl-2-oxobutanoate + (7R,8S)-7,8-diammoniononanoate
- BioD, Dethiobiotin synthetase (COG0132; EC 6.3.3.3): CENSYa_0979 (ABK77611.1, 258 aa)
  (7R,8S)-7,8-diammoniononanoate + CO2 + ATP = (4R,5S)-dethiobiotin + ADP + phosphate + 3 H(+)
- BioB, Biotin synthase (COG0502; EC 2.8.1.6): CENSYa_0981 (ABK77613.1, 318 aa)
  (4R,5S)-dethiobiotin + (sulfur carrier)-SH + 2 reduced [2Fe-2S]-[ferredoxin] + 2 S-adenosyl-L-methionine = (sulfur carrier)-H + biotin + 2 5'-deoxyadenosine + 2 L-methionine + 2 oxidized [2Fe-2S]-[ferredoxin]
- BirA2, Biotin-protein ligase (COG0340; EC 6.3.4.15): CENSYa_1337 (ABK77960.1, 323 aa)
  biotin + L-lysyl-[protein] + ATP = N(6)-biotinyl-L-lysyl-[protein] + AMP + diphosphate + H(+)
Not found in this genome: CypX (COG2124), BioW (COG1424)

Pathway or system: Biotin biosynthesis.
